mevalonate pathway I

Organism: Brassica rapa ssp. Pekinensis
Source: ChinesecabbageCyc enzyme list, placed on PMN pathways by enzyme name (computationally predicted pathway/genome database)

Reaction steps:
1. 2 acetyl-CoA <=> acetoacetyl-CoA + coenzyme A (EC 2.3.1.16, 2.3.1.9; ACETYL-COA-ACETYLTRANSFER-RXN)
   enzyme: acetyl-CoA acetyltransferase, encoded by BRAA09G004300.3.5C, BRAA09G023790.3.5C, BRAA06G037070.3.5C, BRAA02G035430.3.5C, BRAA02G041150.3.5C
2. acetoacetyl-CoA + H2O + acetyl-CoA => H+ + coenzyme A + (S)-3-hydroxy-3-methylglutaryl-CoA (EC 2.3.3.10; HYDROXYMETHYLGLUTARYL-COA-SYNTHASE-RXN)
   enzyme: hydroxymethyl glutaryl-CoA synthase, encoded by BRAA09G027730.3.5C, BRAA02G029220.3.5C
3. 2 H+ + 2 NADPH + (S)-3-hydroxy-3-methylglutaryl-CoA <=> 2 NADP+ + coenzyme A + (R)-mevalonate (EC 1.1.1.34; 1.1.1.34-RXN)
   enzyme: hydroxymethylglutaryl-CoA reductase, encoded by BRAA09G045560.3.5C, BRAA06G040520.3.5C, BRAA07G003670.3.5C, BRAA07G041120.3.5C, BRAA08G004820.3.5C, BRAA02G024290.3.5C
4. (R)-mevalonate + ATP <=> H+ + (R)-5-phosphomevalonate + ADP (EC 2.7.1.36; MEVALONATE-KINASE-RXN)
   enzyme: mevalonate kinase, encoded by BRAA09G005180.3.5C, BRAA02G042480.3.5C
5. (R)-5-phosphomevalonate + ATP <=> (R)-mevalonate diphosphate + ADP (EC 2.7.4.2; PHOSPHOMEVALONATE-KINASE-RXN)
   enzyme: phosphomevalonate kinase, encoded by BRAA08G009420.3.5C
6. (R)-mevalonate diphosphate + ATP => phosphate + CO2 + 3-methylbut-3-en-1-yl diphosphate + ADP (EC 4.1.1.33; DIPHOSPHOMEVALONTE-DECARBOXYLASE-RXN)
   enzyme: diphosphomevalonate decarboxylase, encoded by BRAA04G005970.3.5C, BRAA09G047090.3.5C
7. 3-methylbut-3-en-1-yl diphosphate <=> prenyl diphosphate (EC 5.3.3.2; IPPISOM-RXN)
   enzyme: isopentenyl-diphosphate Delta-isomerase, encoded by BRAA03G007490.3.5C, BRAA03G031530.3.5C, BRAA05G042520.3.5C, BRAA07G027060.3.5C, BRAA01G045480.3.5C, BRAA07G043530.3.5C

Genes (24): BRAA09G004300.3.5C, BRAA09G023790.3.5C, BRAA06G037070.3.5C, BRAA02G035430.3.5C, BRAA02G041150.3.5C, BRAA09G027730.3.5C, BRAA02G029220.3.5C, BRAA09G045560.3.5C, BRAA06G040520.3.5C, BRAA07G003670.3.5C, BRAA07G041120.3.5C, BRAA08G004820.3.5C, BRAA02G024290.3.5C, BRAA09G005180.3.5C, BRAA02G042480.3.5C, BRAA08G009420.3.5C, BRAA04G005970.3.5C, BRAA09G047090.3.5C, BRAA03G007490.3.5C, BRAA03G031530.3.5C, BRAA05G042520.3.5C, BRAA07G027060.3.5C, BRAA01G045480.3.5C, BRAA07G043530.3.5C

Identifier: PWY-922
Synonyms: isoprenoid pathway; MVA pathway; isopentenyl diphosphate biosynthesis; dimethylallyl diphosphate biosynthesis
Pathway class: Mevalonate Pathways
Part of: superpathway of geranylgeranyldiphosphate biosynthesis I (via mevalonate)
Linked pathways: 3-methylbut-3-en-1-yl diphosphate -> geranyl diphosphate biosynthesis; acetyl-CoA -> pyruvate decarboxylation to acetyl CoA; prenyl diphosphate -> trans, trans-farnesyl diphosphate biosynthesis; (2E,6E)-farnesyl diphosphate -> superpathway of ergosterol biosynthesis I
Evidence in the reference record: computational

Summary (from the reference record of this pathway):
General Information: The biosynthesis of 3-methylbut-3-en-1-yl diphosphate (IPP) occurs via two distinct routes: the mevalonate pathway I (MVA pathway, this pathway) and the methylerythritol phosphate pathway I (MEP pathway). In the former, IPP is synthesized from the condensation of three acetyl-CoA molecules; General background: The biosynthesis of isopentenyl pyrophosphate (IPP) occurs via two distinct routes: the mevalonate pathway (MVA pathway, this pathway) and the methylerythritol phosphate pathway I (MEP pathway) [PMID 10584331]. In the former, IPP is synthesized from the condensation of three acetyl-CoA molecules; in contrast the MEP pathway occurs via the condensation of pyruvate and D-glyceraldehyde 3-phosphate. For many years, the MVA pathway was considered to be the sole source of IPP in all living organisms, however, several inconsistencies led to the discovery of the MEP pathway in bacteria and plants. In the latter the MVA pathway is located in the cytosol whilst the MEP pathway is found in plastids [PMID 12735695]. In eukaryotic cells, the mevalonate pathway leads to phytosterol biosynthesis (plants), superpathway of ergosterol biosynthesis I and dolichols via the formation of farnesyl diphosphate (FPP). IPP from this pathway is also used to synthesize cytosolic geranylgeranyl diphosphate (GGPP) which is used (along with FPP) for the prenylation of proteins. In plants, the mevalonate pathway is also a source of isoprene units for the biosynthesis of a variety of terpenoids (cytokinins, brassinosteroids, sesquiterpenes, polyprenoids). However, the MVA pathway appears not to function independently from the MEP pathway but rather interacts through metabolic cross-talk [PMID 12736259]. About the pathway: This pathway described as mevalonat pathway displays the enzymatic steps that lead to mevalonate and the further conversion towards dimethylallyl pyrophosphate (DMPP) one of the crucial intermediates that give rise to several terpenoid and plant hormone pathways. Most of the enzymes characterized in Arabidopsis thaliana from this pathway have been demonstrated to be fully functional, largely through functional complementation of bacterial and yeast mutant strains. The first enzyme of the pathway, i.e. acetoacetyl (AcAc)-CoA thiolase (AACT; EC 2.3.1.9) that catalyzes the condensation of two acetyl-CoA to form acetoacetyl-CoA has not yet been identified in Arabidopsis. The following enzyme hydroxymethylglutaryl-CoA synthase (HMGS) catalyzes the formation of the thermodynamically favourable aldol condensation of one molecule of AcAc-CoA with acetyl-CoA to form one molecule of S-HMG-CoA [PMID 8566777]. The proposal that the conversion from acetyl-CoA to hydroxymethylglutaryl-CoA comprising two enzymatic steps is carried out by a single enzyme [PMID 1685759] [PMID 8123686] was not confirmed as the yeast mutant deficient in acetoacetyl-CoA thiolase could not be functionally complemented. The isolation and characterization of hydroxymethylglutaryl-CoA synthase from Brassica juncea indicates that those conversions are conducted by two independent proteins [PMID 15233626]. The last enzymatic step to form mevalonate is accomplished by hydroxymethylglutaryl-CoA (HMG-CoA) reductase, which are encoded in Arabidopsis by two genes HMG1 and HMG2 from which HMG1 forms two isoforms, HMGR1S and HMGR1L [PMID 10333388]. The enzyme is located within the Endoplasmatic Reticulum (ER) but has also been found within new and so far unidentified vesicular structures in the cytoplasm and within the vacuole of differentiated cotyledon cells [PMID 15618432]. The remaining steps towards DMPP comprise two phosphorylation steps to convert mevalonate to mevalonate-5-diphosphate [PMID 7958957] [PMID 10794536]. Following the ATP-dependent decarboxylation of mevalonate-5-diphosphate to generate isopentenyl-pyrophosphate (IPP) [PMID 10344201] the final enzyme of the pathway, isopentenyl-diphosphate delta-isomerase encoded by two genes (IPP1, IPP2) forms dimethylallyl pyrophosphate (DMPP) [PMID 9484444].
